Terpenoid backbone biosynthesis - Shouchella hunanensis
KEGG pathway shua00900
Organism: Shouchella hunanensis (Prokaryotes > Bacteria > Bacilli > Shouchella)
Projected from a reference pathway through KEGG orthologs, so not all of it need apply to this organism.
Class: Metabolism > Metabolism of terpenoids and polyketides

C5 isoprenoid biosynthesis, non-mevalonate pathway (module M00096, complete in this genome)
1) D-Glyceraldehyde 3-phosphate + Pyruvate <=> 1-Deoxy-D-xylulose 5-phosphate. Pyruvate + D-Glyceraldehyde 3-phosphate <=> 1-Deoxy-D-xylulose 5-phosphate + CO2 (R05636, EC 2.2.1.7). Catalysed by 1-deoxy-D-xylulose-5-phosphate synthase: dxs (PQ477_00245).
2) 1-Deoxy-D-xylulose 5-phosphate => 2-C-Methyl-D-erythritol 4-phosphate. 2-C-Methyl-D-erythritol 4-phosphate + NADP+ <=> 1-Deoxy-D-xylulose 5-phosphate + NADPH + H+ (R05688, EC 1.1.1.267). Catalysed by 1-deoxy-D-xylulose-5-phosphate reductoisomerase: dxr (PQ477_19985).
3) 2-C-Methyl-D-erythritol 4-phosphate => 4-(Cytidine 5'-diphospho)-2-C-methyl-D-erythritol. 2-C-Methyl-D-erythritol 4-phosphate + CTP <=> 4-(Cytidine 5'-diphospho)-2-C-methyl-D-erythritol + Diphosphate (R05633, EC 2.7.7.60). Catalysed by 2-C-methyl-D-erythritol 4-phosphate cytidylyltransferase: ispD (PQ477_08315).
4) 4-(Cytidine 5'-diphospho)-2-C-methyl-D-erythritol => 2-Phospho-4-(cytidine 5'-diphospho)-2-C-methyl-D-erythritol. 4-(Cytidine 5'-diphospho)-2-C-methyl-D-erythritol + ATP <=> 2-Phospho-4-(cytidine 5'-diphospho)-2-C-methyl-D-erythritol + ADP (R05634, EC 2.7.1.148). Catalysed by 4-diphosphocytidyl-2-C-methyl-D-erythritol kinase: ispE (PQ477_07985).
5) 2-Phospho-4-(cytidine 5'-diphospho)-2-C-methyl-D-erythritol => 2-C-Methyl-D-erythritol 2,4-cyclodiphosphate. 2-Phospho-4-(cytidine 5'-diphospho)-2-C-methyl-D-erythritol <=> 2-C-Methyl-D-erythritol 2,4-cyclodiphosphate + CMP (R05637, EC 4.6.1.12). Catalysed by 2-C-methyl-D-erythritol 2,4-cyclodiphosphate synthase: ispF (PQ477_08320).
6) 2-C-Methyl-D-erythritol 2,4-cyclodiphosphate => 1-Hydroxy-2-methyl-2-butenyl 4-diphosphate. 2-C-Methyl-D-erythritol 2,4-cyclodiphosphate + 2 Reduced ferredoxin <=> 1-Hydroxy-2-methyl-2-butenyl 4-diphosphate + H2O + 2 Oxidized ferredoxin (R08689, EC 1.17.7.1). Catalysed by (E)-4-hydroxy-3-methylbut-2-enyl-diphosphate synthase: ispG (PQ477_16395). Alternatively: 1-Hydroxy-2-methyl-2-butenyl 4-diphosphate + H2O + Oxidized flavodoxin <=> 2-C-Methyl-D-erythritol 2,4-cyclodiphosphate + Reduced flavodoxin (R10859, EC 1.17.7.3). Catalysed by (E)-4-hydroxy-3-methylbut-2-enyl-diphosphate synthase: ispG.
7) 1-Hydroxy-2-methyl-2-butenyl 4-diphosphate => Isopentenyl diphosphate. 1-Hydroxy-2-methyl-2-butenyl 4-diphosphate + 2 Reduced ferredoxin + 2 H+ <=> Isopentenyl diphosphate + 2 Oxidized ferredoxin + H2O (R05884, EC 1.17.7.4). Catalysed by 4-hydroxy-3-methylbut-2-en-1-yl diphosphate reductase: PQ477_16325.
8) Isopentenyl diphosphate <=> Dimethylallyl diphosphate (R01123, EC 5.3.3.2). Catalysed by isopentenyl-diphosphate Delta-isomerase: fni (PQ477_04165).

C10-C20 isoprenoid biosynthesis, bacteria (module M00364, complete in this genome)
1) Dimethylallyl diphosphate + Isopentenyl diphosphate => Geranyl diphosphate. Dimethylallyl diphosphate + Isopentenyl diphosphate <=> Diphosphate + Geranyl diphosphate (R01658, EC 2.5.1.1). Catalysed by geranylgeranyl diphosphate synthase, type II: PQ477_00250.
2) Geranyl diphosphate + Isopentenyl diphosphate => trans,trans-Farnesyl diphosphate. Geranyl diphosphate + Isopentenyl diphosphate <=> Diphosphate + trans,trans-Farnesyl diphosphate (R02003, EC 2.5.1.10). Catalysed by geranylgeranyl diphosphate synthase, type II: PQ477_00250.
3) trans,trans-Farnesyl diphosphate + Isopentenyl diphosphate => Geranylgeranyl diphosphate. trans,trans-Farnesyl diphosphate + Isopentenyl diphosphate <=> Diphosphate + Geranylgeranyl diphosphate (R02061, EC 2.5.1.29). Catalysed by geranylgeranyl diphosphate synthase, type II: PQ477_00250.

Further reactions
- Acetyl-CoA <=> Acetoacetyl-CoA. 2 Acetyl-CoA <=> CoA + Acetoacetyl-CoA (R00238, EC 2.3.1.9). Catalysed by acetyl-CoA C-acetyltransferase: PQ477_06395, PQ477_11110, PQ477_18380.
- trans-Anhydromevalonate 5-phosphate => Isopentenyl phosphate. trans-Anhydromevalonate 5-phosphate <=> Isopentenyl phosphate + CO2 (R12895, EC 4.1.1.126). Catalysed by flavin prenyltransferase: PQ477_02660.
- 1-Hydroxy-2-methyl-2-butenyl 4-diphosphate => Dimethylallyl diphosphate. Dimethylallyl diphosphate + 2 Oxidized ferredoxin + H2O <=> 1-Hydroxy-2-methyl-2-butenyl 4-diphosphate + 2 Reduced ferredoxin + 2 H+ (R08210, EC 1.17.7.4). Catalysed by 4-hydroxy-3-methylbut-2-en-1-yl diphosphate reductase: PQ477_16325.
- trans,trans-Farnesyl diphosphate => di-trans,poly-cis-Undecaprenyl diphosphate. trans,trans-Farnesyl diphosphate + 8 Isopentenyl diphosphate <=> di-trans,poly-cis-Undecaprenyl diphosphate + 8 Diphosphate (R06447, EC 2.5.1.31). Catalysed by undecaprenyl diphosphate synthase: PQ477_19995.
- trans,trans-Farnesyl diphosphate => all-trans-Heptaprenyl diphosphate. trans,trans-Farnesyl diphosphate + 4 Isopentenyl diphosphate <=> all-trans-Heptaprenyl diphosphate + 4 Diphosphate (R09247, EC 2.5.1.30). Catalysed by heptaprenyl diphosphate synthase component 1: PQ477_19055; heptaprenyl diphosphate synthase component 2: hepT (PQ477_19040).

Modules complete in this genome
- C10-C20 isoprenoid biosynthesis, bacteria (M00364)
- C5 isoprenoid biosynthesis, non-mevalonate pathway (M00096)
